A KEGG organism pathway
Organism: Methylobacterium organophilum (Prokaryotes > Bacteria > Alphaproteobacteria > Methylobacterium)
Derived from the reference map by orthology, which does not show that the pathway is active here.

[Reaction sequence 1]
1) Pyruvate + Thiamin diphosphate => 2-(alpha-Hydroxyethyl)thiamine diphosphate. Pyruvate + Thiamin diphosphate <=> 2-(alpha-Hydroxyethyl)thiamine diphosphate + CO2 (R00014, EC 1.2.4.1). Catalysed by pyruvate dehydrogenase E1 component subunit alpha: pdhA (MMB17_20440); pyruvate dehydrogenase E1 component subunit beta: MMB17_20435.
2) 2-(alpha-Hydroxyethyl)thiamine diphosphate + Enzyme N6-(lipoyl)lysine <=> [Dihydrolipoyllysine-residue acetyltransferase] S-acetyldihydrolipoyllysine + Thiamin diphosphate (R03270, EC 1.2.4.1). Catalysed by pyruvate dehydrogenase E1 component subunit alpha: pdhA; pyruvate dehydrogenase E1 component subunit beta: MMB17_20435.
3) [Dihydrolipoyllysine-residue acetyltransferase] S-acetyldihydrolipoyllysine <=> Acetyl-CoA + Enzyme N6-(dihydrolipoyl)lysine. Acetyl-CoA + Enzyme N6-(dihydrolipoyl)lysine <=> CoA + [Dihydrolipoyllysine-residue acetyltransferase] S-acetyldihydrolipoyllysine (R02569, EC 2.3.1.12). Catalysed by pyruvate dehydrogenase E2 component (dihydrolipoyllysine-residue acetyltransferase): MMB17_20425.
- Alternative to steps 1-3: Pyruvate => Acetyl-CoA. Pyruvate + CoA + NAD+ <=> Acetyl-CoA + CO2 + NADH + H+ (R00209, EC 1.2.1.104). Catalysed by pyruvate dehydrogenase E1 component subunit alpha: pdhA; pyruvate dehydrogenase E1 component subunit beta: MMB17_20435; dihydrolipoyl dehydrogenase: MMB17_00260, lpdA (MMB17_20290), lpdA (MMB17_20420); pyruvate dehydrogenase E2 component (dihydrolipoyllysine-residue acetyltransferase): MMB17_20425.
4) Enzyme N6-(dihydrolipoyl)lysine <=> Enzyme N6-(lipoyl)lysine. Enzyme N6-(dihydrolipoyl)lysine + NAD+ <=> Enzyme N6-(lipoyl)lysine + NADH + H+ (R07618, EC 1.8.1.4). Catalysed by dihydrolipoyl dehydrogenase: MMB17_00260, lpdA.

[Reaction sequence 2]
1) Phosphoenolpyruvate + CO2 => Oxaloacetate. Orthophosphate + Oxaloacetate <=> H2O + Phosphoenolpyruvate + CO2 (R00345, EC 4.1.1.31). Catalysed by phosphoenolpyruvate carboxylase: MMB17_01145, MMB17_06405.
2) Oxaloacetate <=> (S)-Malate. (S)-Malate + NAD+ <=> Oxaloacetate + NADH + H+ (R00342, EC 1.1.1.37). Catalysed by malate dehydrogenase: mdh (MMB17_20315).

[Reaction sequence 3]
1) (S)-Malate <=> Pyruvate + CO2. (S)-Malate + NADP+ <=> Pyruvate + CO2 + NADPH + H+ (R00216, EC 1.1.1.40). Catalysed by malate dehydrogenase (oxaloacetate-decarboxylating)(NADP+): MMB17_20895.
2) Pyruvate <=> Phosphoenolpyruvate. ATP + Pyruvate + Orthophosphate <=> AMP + Phosphoenolpyruvate + Diphosphate (R00206, EC 2.7.9.1). Catalysed by pyruvate, orthophosphate dikinase: ppdK (MMB17_15335).

[Further reactions]
- Acetyl phosphate <=> Acetate. ATP + Acetate <=> ADP + Acetyl phosphate (R00315, EC 2.7.2.1). Catalysed by acetate kinase: MMB17_14300.
- Phosphoenolpyruvate => Pyruvate. ATP + Pyruvate <=> ADP + Phosphoenolpyruvate (R00200, EC 2.7.1.40). Catalysed by pyruvate kinase: pyk (MMB17_05320), pyk (MMB17_11590).
- Acetyl phosphate => Acetate. Acetyl phosphate + H2O <=> Acetate + Orthophosphate (R00317, EC 3.6.1.7). Catalysed by acylphosphatase: MMB17_13540.
- Acetate <=> Acetyl adenylate. ATP + Acetate <=> Diphosphate + Acetyl adenylate (R00316, EC 6.2.1.1). Catalysed by acetyl-CoA synthetase: acs (MMB17_03385), MMB17_13455.
- Acetyl adenylate <=> Acetyl-CoA. Acetyl adenylate + CoA <=> AMP + Acetyl-CoA (R00236, EC 6.2.1.1). Catalysed by acetyl-CoA synthetase: acs, MMB17_13455.
- Acetyl-CoA => Acetoacetyl-CoA. 2 Acetyl-CoA <=> CoA + Acetoacetyl-CoA (R00238, EC 2.3.1.9). Catalysed by acetyl-CoA C-acetyltransferase: MMB17_06430, MMB17_11670.
- Pyruvate => Acetate. Pyruvate + Ubiquinone + H2O <=> Acetate + Ubiquinol + CO2 (R03145, EC 1.2.5.1). Catalysed by pyruvate dehydrogenase (quinone): poxB (MMB17_12300).
- Acetyl-CoA => Malonyl-CoA. ATP + Acetyl-CoA + HCO3- <=> ADP + Orthophosphate + Malonyl-CoA (R00742, EC 6.4.1.2). Catalysed by acetyl-CoA carboxylase, biotin carboxylase subunit: accC (MMB17_21495); acetyl-CoA carboxylase carboxyl transferase subunit alpha: MMB17_04155; acetyl-CoA carboxylase carboxyl transferase subunit beta: accD (MMB17_03675); acetyl-CoA carboxylase biotin carboxyl carrier protein: accB (MMB17_21490).
- Acetyl-CoA <=> Acetate. Acetyl-CoA + Propanoate <=> Acetate + Propanoyl-CoA (R00928, EC 2.8.3.1). Catalysed by propionate CoA-transferase: MMB17_23255.
- Acetyl-CoA => alpha-Isopropylmalate. alpha-Isopropylmalate + CoA <=> Acetyl-CoA + 3-Methyl-2-oxobutanoic acid + H2O (R01213, EC 2.3.3.13). Catalysed by 2-isopropylmalate synthase: MMB17_14555.
- Oxaloacetate <=> Phosphoenolpyruvate. ATP + Oxaloacetate <=> ADP + Phosphoenolpyruvate + CO2 (R00341, EC 4.1.1.49). Catalysed by phosphoenolpyruvate carboxykinase (ATP): MMB17_01455.
- Phosphoenolpyruvate => Pyruvate. Nucleoside triphosphate + Pyruvate <=> NDP + Phosphoenolpyruvate (R02320, EC 2.7.1.40). Catalysed by pyruvate kinase: pyk.
- (S)-Malate <=> Fumarate. (S)-Malate <=> Fumarate + H2O (R01082, EC 4.2.1.2). Catalysed by fumarate hydratase, class II: fumC (MMB17_23425).
- (S)-Malate <=> Oxaloacetate. (S)-Malate + FAD <=> Oxaloacetate + FADH2 (R01257, EC 1.1.5.4). Catalysed by malate dehydrogenase (quinone): mqo (MMB17_06350).
- Acetaldehyde <=> Acetate. Acetaldehyde + NADP+ + H2O <=> Acetate + NADPH + H+ (R00711, EC 1.2.1.-). Catalysed by aldehyde dehydrogenase: MMB17_02340.
- (R)-S-Lactoylglutathione => (R)-Lactate. (R)-S-Lactoylglutathione + H2O <=> Glutathione + (R)-Lactate (R01736, EC 3.1.2.6). Catalysed by hydroxyacylglutathione hydrolase: MMB17_09100, gloB (MMB17_20325).
- (R)-S-Lactoylglutathione <=> Methylglyoxal. (R)-S-Lactoylglutathione <=> Glutathione + Methylglyoxal (R02530, EC 4.4.1.5). Catalysed by lactoylglutathione lyase: MMB17_10925, MMB17_23825.
- Ethanol <=> Acetaldehyde. Ethanol + 2 Ferricytochrome c <=> 2 Ferrocytochrome c + Acetaldehyde + 2 H+ (R05198, EC 1.1.2.8). Catalysed by alcohol dehydrogenase (cytochrome c): MMB17_00795.
- Ethanol <=> Acetaldehyde. Ethanol + 2 Ferricytochrome cL <=> Acetaldehyde + 2 Ferrocytochrome cL + 2 H+ (R09127, EC 1.1.2.7). Catalysed by methanol dehydrogenase (cytochrome c) subunit 1: MMB17_19830; methanol dehydrogenase (cytochrome c) subunit 2: MMB17_19845.

This pathway is Pyruvate metabolism - Methylobacterium organophilum.
KEGG pathway mog00620
Class: Metabolism > Carbohydrate metabolism

[Modules complete in this genome]
- CAM (Crassulacean acid metabolism), dark (M00168)
- Pyruvate oxidation, pyruvate => acetyl-CoA (M00307)
- CAM (Crassulacean acid metabolism), light (M00169)
